Phenylalanine metabolism in unclassified Collinsella (metagenomic species pangenome msp_1159)
Subsystem of Gut microbiome atlas model msp_1159, a genome-scale metabolic model of unclassified Collinsella (metagenomic species pangenome msp_1159). It holds 3 reactions.
The model file names no subsystems; reactions are grouped by the subsystem or pathway that their identifiers have in BiGG, VMH, KEGG or MetaCyc, so a group may be only a fragment of its pathway.

- NAD + CoA + Acetaldehyde -> NADH + Acetyl-CoA + H+ in the cytosol. acetaldehyde:NAD+ oxidoreductase (CoA-acetylating) (EC 1.2.1.10), no gene assigned.
- 2-Oxoglutarate + L-Phenylalanine <-> L-Glutamate + Phenylpyruvate in the cytosol. L-Phenylalanine:2-oxoglutarate aminotransferase (EC 2.6.1.1, 2.6.1.1, 2.6.1.9, 2.6.1.5, 2.6.1.57, 2.6.1.58, 2.6.1.9), no gene assigned.
- NADH + H+ + 3-Oxoadipyl-CoA -> NAD + (3S)-3-Hydroxyadipyl-CoA in the cytosol. (S)-3-hydroxyacyl-CoA:NAD+ oxidoreductase (EC 1.1.1.35), no gene assigned.